MapMan bin: Protein homeostasis > ubiquitin-proteasome system > membrane-associated protein degradation > ER-associated protein degradation (ERAD) > HRD1 E3 ubiquitin ligase complex > adaptor protein component HRD3
Species: Selaginella moellendorffii
Database: MapMan bin assignment (PLAZA 5.0)
Identifier: 19.2.4.2.1.3
Parent bin: Protein homeostasis > ubiquitin-proteasome system > membrane-associated protein degradation > ER-associated protein degradation (ERAD) > HRD1 E3 ubiquitin ligase complex

Genes assigned to this bin (1):
- SMO228G0037
